Organism: Callithrix jacchus

Receptors in cell-cell communication lists:
1. GHSR: listed by ConnectomeDB2025; inferred from the human pair; PMID 10604470, 11227737, 11314756, 12907757, 15905359, 21402696
2. GPR39: listed by ConnectomeDB2025; inferred from the human pair; PMID 16284174

Ligand: GHRL